One subsystem of EMBL GEMs Cecembia lonarensis LW9, a genome-scale metabolic model of Cecembia lonarensis LW9: 7 reactions and 11 genes.
The model file names no subsystems; reactions are grouped by the subsystem or pathway that their identifiers have in BiGG, VMH, KEGG or MetaCyc, so a group may be only a fragment of its pathway.

1. Glutaminase, EC 6.3.5.5
   L-Glutamine + H2O -> L-Glutamate + Ammonium  (periplasm)
   Genes: WP_009185397.1

2. Glutamine synthetase, EC 6.3.1.2
   ATP + L-Glutamate + Ammonium -> ADP + L-Glutamine + H+ + Phosphate  (cytosol)
   Genes: WP_040401003.1

3. Glutaminase, EC 6.3.5.5
   L-Glutamine + H2O -> L-Glutamate + Ammonium  (cytosol)
   Genes: WP_009186452.1 or WP_009186945.1

4. Glutamate Decarboxylase, EC 4.1.1.15
   L-Glutamate + H+ -> 4-Aminobutanoate + CO2  (cytosol)
   Genes: WP_009183950.1 or WP_040400419.1

5. Glutamate dehydrogenase  NAD, EC 1.4.1.4
   L-Glutamate + H2O + NAD+ -> 2-Oxoglutarate + H+ + NADH + Ammonium  (cytosol)
   Genes: WP_009184327.1

6. Glutamate dehydrogenase (NADP), EC 1.4.1.4
   L-Glutamate + H2O + NADP+ <-> 2-Oxoglutarate + H+ + NADPH + Ammonium  (cytosol)
   Genes: WP_009184327.1 or WP_009185990.1 or WP_009186853.1

7. Glutamate synthase (NADPH), EC 1.4.1.13
   2-Oxoglutarate + L-Glutamine + H+ + NADPH -> 2 L-Glutamate + NADP+  (cytosol)
   Genes: WP_009185943.1 and WP_009185944.1

Subsystem: Glutamate metabolism